Organism: Meridianimarinicoccus aquatilis. Proteins placed by automatic annotation (unreviewed entries).

Member: UDP-N-acetylglucosamine diphosphorylase (EC 2.7.7.23); glucosamine-1-phosphate N-acetyltransferase (EC 2.3.1.157). Genes: glmU (E2L05_08285, A0A4R6AXS9)
  N-acetyl-alpha-D-glucosamine 1-phosphate + UTP + H(+) = UDP-N-acetyl-alpha-D-glucosamine + diphosphate [RHEA:13509]
  alpha-D-glucosamine 1-phosphate + acetyl-CoA = N-acetyl-alpha-D-glucosamine 1-phosphate + CoA + H(+) [RHEA:13725]
Member: UDP-3-O-(3-hydroxymyristoyl)glucosamine N-acyltransferase (EC 2.3.1.191). Genes: lpxD (E2L05_01510, A0A4R6B288)
  a UDP-3-O-[(3R)-3-hydroxyacyl]-alpha-D-glucosamine + a (3R)-hydroxyacyl-[ACP] = a UDP-2-N,3-O-bis[(3R)-3-hydroxyacyl]-alpha-D-glucosamine + holo-[ACP] + H(+) [RHEA:53836]
Member: lipid-A-disaccharide synthase (EC 2.4.1.182). Genes: lpxB (E2L05_13400, A0A4R6AS00)
  a lipid X + a UDP-2-N,3-O-bis[(3R)-3-hydroxyacyl]-alpha-D-glucosamine = a lipid A disaccharide + UDP + H(+) [RHEA:67828]

Pathway: LPS lipid A biosynthesis (bacterial outer membrane biogenesis) in Meridianimarinicoccus aquatilis.
